# FSTL1
Organism: Homo sapiens
Evidence: text mining, prediction, high-throughput screens or automatic expansion of pathway diagrams; not curated as such by hand
Identifier: Q12841
Protein name: Follistatin-related protein 1

Text-mined or predicted regulation:
1. Transcription factors without a cited paper, each regulates transcription of FSTL1: CEBPA, CTCF, EGR1, FOS, FOXA1, FOXP1, GATA2, GATA3, MITF, STAT1 [PAZAR, DoRothEA confidence D]; DUX4, FOXM1, RFX5, ZC3H8 [ReMap, DoRothEA confidence D]; ETS1 [ARACNe-GTEx, PAZAR, DoRothEA confidence D]